AGORA2 Lactobacillus paraplantarum D2 1: Valine, leucine, and isoleucine metabolism
Organism: Lactobacillus paraplantarum D2 1
8 reactions and 4 genes.
Reactions are grouped by the subsystem they have in other AGORA2 strains.

1. 2-Acetolactate pyruvate-lyase (carboxylating) (ACLS_b), EC 2.2.1.6
   (S)-2-Acetolactate + Thiamine diphosphate <-> Hydroxy ethyl Thiamin diphosphate + Pyruvate  (cytoplasm)
   Genes: LPPLD21_RS08210

2. pyruvatethiamin diphosphate acetaldehydetransferase (ACLS_a), EC 2.2.1.6
   H+ + Pyruvate + Thiamine diphosphate -> CO2 + Hydroxy ethyl Thiamin diphosphate  (cytoplasm)
   Genes: LPPLD21_RS08210 or (LPPLD21_RS05775 and LPPLD21_RS05780)

3. Isoleucine Transaminase (ILETA), EC 2.6.1.42
   2-Oxoglutarate + L-isoleucine <-> 3-methyl-2-oxopentanoate + L-glutamate  (cytoplasm)
   Genes: LPPLD21_RS13155

4. 2-oxoisovalerate dehydrogenase (acylating; 3-methyl-2-oxopentanoate) (OIVD3), EC 1.2.1.25
   3-methyl-2-oxopentanoate + CoA + NAD+ -> 2-methylbutanoyl-CoA(4-) + CO2 + NADH  (cytoplasm)

5. Leucine Transaminase (LEUTA), EC 2.6.1.42, 2.6.1.6, 2.6.1.67
   2-Oxoglutarate + L-leucine <-> 4-methyl-2-oxopentanoate + L-glutamate  (cytoplasm)
   Genes: LPPLD21_RS13155

6. 2-oxoisovalerate dehydrogenase (acylating; 4-methyl-2-oxopentaoate) (OIVD1r), EC 1.2.1.25
   4-methyl-2-oxopentanoate + CoA + NAD+ <-> CO2 + Isovaleryl-CoA + NADH  (cytoplasm)

7. Valine Transaminase (VALTA), EC 2.6.1.42, 2.6.1.6
   2-Oxoglutarate + L-valine <-> 3-methyl-2-oxobutanoate + L-glutamate  (cytoplasm)
   Genes: LPPLD21_RS13155

8. Lipoamide synthase (LPAMS), EC 1.2.4.1
   S-Acetyldihydrolipoamide + Thiamine diphosphate -> Hydroxy ethyl Thiamin diphosphate + lipoamide  (cytoplasm)
   Genes: LPPLD21_RS05780 and LPPLD21_RS05775